Adenosylcobalamin biosynthesis in Enemella dayhoffiae

Class: Cofactor biosynthesis. Proteins placed by automatic annotation (unreviewed entries).

Sub-pathway: cob(II)yrinate a,c-diamide from precorrin-2 (aerobic route)
Step 9 of 10: hydrogenobyrinic acid a,c-diamide synthase (glutamine-hydrolyzing) (EC 6.3.5.9). Genes: cobB (CGZ93_04605, A0A255H9Z0)
  hydrogenobyrinate + 2 L-glutamine + 2 ATP + 2 H2O = hydrogenobyrinate a,c-diamide + 2 L-glutamate + 2 ADP + 2 phosphate + 2 H(+) [RHEA:12544]

Sub-pathway: adenosylcobalamin from cob(II)yrinate a,c-diamide
Step 2 of 7: corrinoid adenosyltransferase (EC 2.5.1.17). Genes: CGZ93_13150 (A0A255GUG8)
  2 cob(II)alamin + reduced [electron-transfer flavoprotein] + 2 ATP = 2 adenosylcob(III)alamin + 2 triphosphate + oxidized [electron-transfer flavoprotein] + 3 H(+) [RHEA:28671]
  2 cob(II)yrinate a,c diamide + reduced [electron-transfer flavoprotein] + 2 ATP = 2 adenosylcob(III)yrinate a,c-diamide + 2 triphosphate + oxidized [electron-transfer flavoprotein] + 3 H(+) [RHEA:11528]
Step 5 of 7: adenosylcobinamide-phosphate guanylyltransferase (EC 2.7.7.62); adenosylcobinamide kinase (EC 2.7.1.156). Genes: CGZ93_01665 (A0A255HC61)
  adenosylcob(III)inamide phosphate + GTP + H(+) = adenosylcob(III)inamide-GDP + diphosphate [RHEA:22712]
  adenosylcob(III)inamide + GTP = adenosylcob(III)inamide phosphate + GDP + H(+) [RHEA:15765]
  adenosylcob(III)inamide + ATP = adenosylcob(III)inamide phosphate + ADP + H(+) [RHEA:15769]
Step 7 of 7: adenosylcobinamide-GDP ribazoletransferase (EC 2.7.8.26). Genes: cobS (CGZ93_01660, A0A255HB72)
  alpha-ribazole + adenosylcob(III)inamide-GDP = adenosylcob(III)alamin + GMP + H(+) [RHEA:16049]
  alpha-ribazole 5'-phosphate + adenosylcob(III)inamide-GDP = adenosylcob(III)alamin 5'-phosphate + GMP + H(+) [RHEA:23560]

Not placed at a step:
Other members. Genes: cobQ (CGZ93_18040, A0A255GMP0), CGZ93_04565 (A0A255H8P9), cbiN (CGZ93_04575, A0A255H8Q0), CGZ93_04640 (A0A255H8Q6), cobH (CGZ93_04560, A0A255H930), cbiM (CGZ93_04570, A0A255H936), CGZ93_04590 (A0A255HAS8), cobD (CGZ93_01675, A0A255HBK4), CGZ93_04595 (A0A255HCS7)
